# Amino sugar and nucleotide sugar metabolism - Roseobacter algicola (ex Choi et al. 2025) (nom. illeg.)
KEGG pathway ralg00520
Organism: Roseobacter algicola (ex Choi et al. 2025) (nom. illeg.) (Prokaryotes > Bacteria > Alphaproteobacteria > Roseobacter)
Derived from the reference map by orthology, which does not show that the pathway is active here.
Only part of this genome's gene assignments is listed here.
Class: Metabolism > Glycan biosynthesis and metabolism

Reactions:
alpha-D-Glucosamine 1-phosphate => N-Acetyl-alpha-D-glucosamine 1-phosphate. Acetyl-CoA + alpha-D-Glucosamine 1-phosphate <=> CoA + N-Acetyl-alpha-D-glucosamine 1-phosphate (R05332, EC 2.3.1.157). Catalysed by bifunctional UDP-N-acetylglucosamine pyrophosphorylase / glucosamine-1-phosphate N-acetyltransferase: glmU (AB4K19_009270).
N-Acetyl-alpha-D-glucosamine 1-phosphate => UDP-N-acetyl-alpha-D-glucosamine. UTP + N-Acetyl-alpha-D-glucosamine 1-phosphate <=> Diphosphate + UDP-N-acetyl-alpha-D-glucosamine (R00416, EC 2.7.7.23). Catalysed by bifunctional UDP-N-acetylglucosamine pyrophosphorylase / glucosamine-1-phosphate N-acetyltransferase: glmU.
UDP-N-acetyl-alpha-D-glucosamine => UDP-N-acetyl-3-(1-carboxyvinyl)-D-glucosamine. Phosphoenolpyruvate + UDP-N-acetyl-alpha-D-glucosamine <=> UDP-N-acetyl-3-(1-carboxyvinyl)-D-glucosamine + Orthophosphate (R00660, EC 2.5.1.7). Catalysed by UDP-N-acetylglucosamine 1-carboxyvinyltransferase: murA (AB4K19_014520).
UDP-glucose <=> UDP-alpha-D-galactose (R00291, EC 5.1.3.2). Catalysed by UDP-glucose 4-epimerase: galE (AB4K19_016585).
